Pentose phosphate pathway in Myxococcus fulvus HW 1
Subsystem of EMBL GEMs Myxococcus fulvus HW 1, a genome-scale metabolic model of Myxococcus fulvus HW 1. It holds 11 reactions and 9 genes.
The model file names no subsystems; reactions are grouped by the subsystem or pathway that their identifiers have in BiGG, VMH, KEGG or MetaCyc, so a group may be only a fragment of its pathway.

reaction | equation | compartment | EC | gene rule | PMID
Beta-D-Glucose-6-phosphate NADP+ 1-oxoreductase | NADP+ + Beta D glucose 6 phosphate => 6-phospho-D-glucono-1,5-lactone + H+ + NADPH | cytosol | 1.1.1.49 | WP_013935876.1 | -
Glucose 6-phosphate dehydrogenase | D-Glucose 6-phosphate + NADP+ <=> 6-phospho-D-glucono-1,5-lactone + H+ + NADPH | cytosol | 1.1.1.49 | WP_013935876.1 | -
6-phosphogluconolactonase | 6-phospho-D-glucono-1,5-lactone + H2O => 6-Phospho-D-gluconate + H+ | cytosol | 3.1.1.31 | WP_043709225.1 | -
Phosphogluconate dehydrogenase | 6-Phospho-D-gluconate + NADP+ => CO2 + NADPH + D-Ribulose 5-phosphate | cytosol | 1.1.1.44 | WP_013935878.1 | -
Ribulose 5-phosphate 3-epimerase | D-Ribulose 5-phosphate <=> D-Xylulose 5-phosphate | cytosol | 5.1.3.1 | WP_013938052.1 | -
Transketolase | Alpha-D-Ribose 5-phosphate + D-Xylulose 5-phosphate <=> Glyceraldehyde 3-phosphate + Sedoheptulose 7-phosphate | cytosol | 2.2.1.1 | WP_043712641.1 | -
Transaldolase | Glyceraldehyde 3-phosphate + Sedoheptulose 7-phosphate <=> D-Erythrose 4-phosphate + D-Fructose 6-phosphate | cytosol | 2.2.1.2 | WP_013938383.1 | -
Transketolase | D-Erythrose 4-phosphate + D-Xylulose 5-phosphate <=> D-Fructose 6-phosphate + Glyceraldehyde 3-phosphate | cytosol | 2.2.1.1 | WP_043712641.1 | -
Phosphofructokinase (s7p) | ATP + Sedoheptulose 7-phosphate => ADP + H+ + Sedoheptulose 1,7-bisphosphate | cytosol | 2.7.1.11 | - | -
Sedoheptulose-bisphosphatase | H2O + Sedoheptulose 1,7-bisphosphate => Phosphate + Sedoheptulose 7-phosphate | cytosol | 3.1.3.37 | WP_013941058.1 | -
Ribose-5-phosphate isomerase | Alpha-D-Ribose 5-phosphate <=> D-Ribulose 5-phosphate | cytosol | 5.3.1.6 | WP_013941330.1 or WP_013941944.1 | -